Organism: Thermotomaculum hydrothermale. Proteins placed by automatic annotation (unreviewed entries).

Sub-pathway: dUMP from dCTP (dUTP route)
Step 2 of 2: dUTP diphosphatase (EC 3.6.1.23). Genes: dut (TTHT_2067, A0A7R6PSH1)
  dUTP + H2O = dUMP + diphosphate + H(+) [RHEA:10248]

Pathway: dUMP biosynthesis (pyrimidine metabolism) in Thermotomaculum hydrothermale.
